A KEGG organism pathway
Organism: Bacteriovorax stolpii (Prokaryotes > Bacteria > Bdellovibrionota > Bacteriovorax)
Genes are placed on KEGG's reference pathway by orthology. The organism may not use every step.

[Reactions]
  1-Hydroxymethylnaphthalene => 1-Naphthaldehyde. 1-Hydroxymethylnaphthalene + NAD+ <=> 1-Naphthaldehyde + NADH + H+ (R06917, EC 1.1.1.1). Catalysed by S-(hydroxymethyl)glutathione dehydrogenase / alcohol dehydrogenase: C0V70_06320; alcohol dehydrogenase, propanol-preferring: C0V70_15475.
  (2-Naphthyl)methanol => 2-Naphthaldehyde. (2-Naphthyl)methanol + NAD+ <=> 2-Naphthaldehyde + NADH + H+ (R06927, EC 1.1.1.1). Catalysed by S-(hydroxymethyl)glutathione dehydrogenase / alcohol dehydrogenase: C0V70_06320; alcohol dehydrogenase, propanol-preferring: C0V70_15475.

Name of this pathway: Naphthalene degradation - Bacteriovorax stolpii
KEGG pathway bsto00626
Class: Metabolism > Xenobiotics biodegradation and metabolism
